Organism: Rattus norvegicus (translated from human by orthology)
Evidence: text mining, prediction, high-throughput screens or automatic expansion of pathway diagrams; not curated as such by hand

Text-mined or predicted regulation:
- E2f4 regulates transcription of [this gene product] [HTRIdb, PAZAR, DoRothEA confidence D; PMID 17531812]
- Transcription factors without a cited paper, each regulates transcription of [this gene product]: A0A8I5ZMQ8 [ARACNe-GTEx, PAZAR, DoRothEA confidence D]; E2f6, Mxi1 [ENCODE-proximal]; Egr1, Esr1, Ets1, Foxa1, Gata2, Gata3, Hnf4a, Mitf, Spi1, Tfap2c [PAZAR, DoRothEA confidence D]; Nr2c2 [JASPAR, ReMap, DoRothEA confidence C]

Target: A6JWU6
Identifier: A6JWU6